Organism: Halobacillus alkaliphilus. Proteins placed by automatic annotation (unreviewed entries).

Sub-pathway: UDP-alpha-D-glucuronate from UDP-alpha-D-glucose
Step 1 of 1: UDP-glucose 6-dehydrogenase (EC 1.1.1.22). Genes: SAMN05216353_102189 (A0A1I2JWW2)
  UDP-alpha-D-glucose + 2 NAD(+) + H2O = UDP-alpha-D-glucuronate + 2 NADH + 3 H(+) [RHEA:23596]

Pathway: UDP-alpha-D-glucuronate biosynthesis (nucleotide-sugar biosynthesis) in Halobacillus alkaliphilus.
